One subsystem of EMBL GEMs Pedobacter suwonensis DSM 18130, a genome-scale metabolic model of Pedobacter suwonensis DSM 18130: 8 reactions and 6 genes.
The model file names no subsystems; reactions are grouped by the subsystem or pathway that their identifiers have in BiGG, VMH, KEGG or MetaCyc, so a group may be only a fragment of its pathway.

- Acetate + ATP ⇌ Acetyl phosphate + ADP in the cytosol. Acetate kinase (EC 2.7.2.15), encoded by WP_090979709.1.
- Acetyl-CoA + Phosphate ⇌ Acetyl phosphate + Coenzyme A in the cytosol. Phosphotransacetylase (EC 2.3.1.8), encoded by WP_090979707.1.
- Acetate + ATP + Coenzyme A → Acetyl-CoA + AMP + Diphosphate in the cytosol. Acetyl-CoA synthetase (EC 6.2.1.1), encoded by WP_090983892.1.
- Acetol + H+ + Nicotinamide adenine dinucleotide phosphate - reduced → (S)-Propane-1,2-diol + Nicotinamide adenine dinucleotide phosphate in the cytosol. Aldose reductase (acetol), no gene assigned.
- Flavin adenine dinucleotide oxidized + L-Malate → Flavin adenine dinucleotide reduced + Oxaloacetate in the cytosol. (S)-Malate:(acceptor) oxidoreductase (EC 1.1.5.4), encoded by WP_090984095.1.
- D-Lactate + Nicotinamide adenine dinucleotide ⇌ H+ + Nicotinamide adenine dinucleotide - reduced + Pyruvate in the cytosol. D-lactate dehydrogenase (EC 1.1.1.28), encoded by DV942_RS01470 [WP_090979501_1].
- Acetaldehyde + H+ + Nicotinamide adenine dinucleotide - reduced → Ethanol + Nicotinamide adenine dinucleotide in the cytosol. Alcohol dehydrogenase  reverse rxn  acetaldehyde   ethanol (EC 1.1.1.71), encoded by WP_090982426.1.
- Ethanol + Nicotinamide adenine dinucleotide ⇌ Acetaldehyde + H+ + Nicotinamide adenine dinucleotide - reduced in the cytosol. Alcohol dehydrogenase (ethanol) (EC 1.1.1.71), encoded by WP_090982426.1.

Subsystem: Pyruvate metabolism